EMBL GEMs Lactobacillus xiangfangensis LMG 26013: Purine and Pyrimidine Biosynthesis
Organism: Lactobacillus xiangfangensis LMG 26013
21 reactions and 20 genes.
The model file names no subsystems; reactions are grouped by the subsystem or pathway that their identifiers have in BiGG, VMH, KEGG or MetaCyc, so a group may be only a fragment of its pathway.

1. Phosphoribosylaminoimidazole carboxylase, EC 6.3.4.18
   5-amino-1-(5-phospho-D-ribosyl)imidazole + ATP + Bicarbonate -> 5-phosphoribosyl-5-carboxyaminoimidazole + ADP + H+ + Phosphate  (cytosol)
   Genes: WP_057706184.1

2. Phosphoribosylaminoimidazole carboxylase (mutase rxn), EC 5.4.99.18
   5-amino-1-(5-phospho-D-ribosyl)imidazole-4-carboxylate <-> 5-phosphoribosyl-5-carboxyaminoimidazole  (cytosol)
   Genes: WP_057706184.1 or WP_057707405.1

3. Aspartate carbamoyltransferase, EC 2.1.3.2
   L-Aspartate + Carbamoyl phosphate -> N-Carbamoyl-L-aspartate + H+ + Phosphate  (cytosol)
   Genes: WP_057705213.1

4. Dihydroorotase, EC 3.5.2.3
   (S)-Dihydroorotate + H2O <-> N-Carbamoyl-L-aspartate + H+  (cytosol)
   Genes: WP_057705214.1

5. CTP synthase (glutamine), EC 6.3.4.2
   ATP + L-Glutamine + H2O + UTP -> ADP + CTP + L-Glutamate + 2 H+ + Phosphate  (cytosol)
   Genes: WP_057706550.1

6. Dihydoorotic acid dehydrogenase  irreversible, EC 1.3.99.11
   (S)-Dihydroorotate + O2 -> Hydrogen peroxide + Orotate  (cytosol)

7. Orotate phosphoribosyltransferase, EC 2.4.2.10
   Orotidine 5'-phosphate + Diphosphate <-> Orotate + 5-Phospho-alpha-D-ribose 1-diphosphate  (cytosol)
   Genes: WP_057705219.1

8. Glutamine phosphoribosyldiphosphate amidotransferase, EC 2.4.2.14
   L-Glutamine + H2O + 5-Phospho-alpha-D-ribose 1-diphosphate -> L-Glutamate + Diphosphate + 5-Phospho-beta-D-ribosylamine  (cytosol)
   Genes: WP_057707417.1

9. Phosphoribosylglycinamide synthase, EC 6.3.4.13
   ATP + Glycine + 5-Phospho-beta-D-ribosylamine <-> ADP + N1-(5-Phospho-D-ribosyl)glycinamide + H+ + Phosphate  (cytosol)
   Genes: WP_057707413.1

10. Phosphoribosylglycinamide formyltransferase, EC 2.1.2.2
   10-Formyltetrahydrofolate + N1-(5-Phospho-D-ribosyl)glycinamide <-> N2-Formyl-N1-(5-phospho-D-ribosyl)glycinamide + H+ + 5,6,7,8-Tetrahydrofolate  (cytosol)
   Genes: WP_057707411.1

11. Phosphoribosylaminoimidazolecarboxamide formyltransferase, EC 2.1.2.3
   10-Formyltetrahydrofolate + 5-Amino-1-(5-Phospho-D-ribosyl)imidazole-4-carboxamide <-> 5-Formamido-1-(5-phospho-D-ribosyl)imidazole-4-carboxamide + 5,6,7,8-Tetrahydrofolate  (cytosol)
   Genes: WP_057707412.1

12. Orotidine-5'-phosphate decarboxylase, EC 4.1.1.23
   H+ + Orotidine 5'-phosphate -> CO2 + UMP  (cytosol)
   Genes: WP_057705218.1

13. Phosphoribosylaminoimidazolesuccinocarboxamide synthase, EC 6.3.2.6
   5-amino-1-(5-phospho-D-ribosyl)imidazole-4-carboxylate + L-Aspartate + ATP -> (S)-2-[5-Amino-1-(5-phospho-D-ribosyl)imidazole-4-carboxamido]succinate + ADP + H+ + Phosphate  (cytosol)
   Genes: WP_057707407.1

14. Adenylosuccinate lyase, EC 4.3.2.2
   (S)-2-[5-Amino-1-(5-phospho-D-ribosyl)imidazole-4-carboxamido]succinate <-> 5-Amino-1-(5-Phospho-D-ribosyl)imidazole-4-carboxamide + Fumarate  (cytosol)
   Genes: WP_057705358.1

15. Adenylsuccinate lyase, EC 4.3.2.2
   N6-(1,2-Dicarboxyethyl)-AMP <-> AMP + Fumarate  (cytosol)
   Genes: WP_057705358.1

16. Adenylosuccinate synthase, EC 6.3.4.4
   L-Aspartate + GTP + IMP -> N6-(1,2-Dicarboxyethyl)-AMP + GDP + 2 H+ + Phosphate  (cytosol)
   Genes: WP_057705357.1

17. Guanylate kinase  GMPdATP, EC 2.7.4.8
   DATP + GMP <-> DADP + GDP  (cytosol)
   Genes: WP_057707028.1

18. GMP reductase, EC 1.7.1.7
   GMP + 2 H+ + Nicotinamide adenine dinucleotide phosphate - reduced -> IMP + Nicotinamide adenine dinucleotide phosphate + Ammonium  (cytosol)
   Genes: WP_057705397.1

19. IMP dehydrogenase, EC 1.1.1.205
   H2O + IMP + Nicotinamide adenine dinucleotide -> H+ + Nicotinamide adenine dinucleotide - reduced + Xanthosine 5'-phosphate  (cytosol)
   Genes: WP_057705708.1

20. GMP synthase, EC 6.3.5.2
   ATP + Ammonium + Xanthosine 5'-phosphate -> AMP + GMP + 2 H+ + Diphosphate  (cytosol)
   Genes: WP_057706170.1

21. GMP synthase, EC 6.3.5.2
   ATP + L-Glutamine + H2O + Xanthosine 5'-phosphate -> AMP + L-Glutamate + GMP + 2 H+ + Diphosphate  (cytosol)
   Genes: WP_057706170.1 or WP_083491604.1 or WP_083491609.1

Genes: WP_057705358.1, WP_057705357.1, WP_057707412.1, WP_057706184.1, WP_057707405.1, WP_057705213.1, WP_057706550.1, WP_057705214.1, WP_057707411.1, WP_057707028.1, WP_057707417.1, WP_057705397.1, WP_057706170.1, WP_083491604.1, WP_083491609.1, WP_057705708.1, WP_057705218.1, WP_057705219.1, WP_057707413.1, WP_057707407.1